One subsystem of AGORA2 Bifidobacterium longum subsp longum NCIMB8809, a genome-scale metabolic model of Bifidobacterium longum subsp longum NCIMB8809, version 2.01: 4 reactions and 9 genes.

1. 5aizc decarboxylase, EC 4.1.1.21
   5-amino-1-(5-phospho-D-ribosyl)imidazole-4-carboxylate + H+ → 5-amino-1-(5-phospho-D-ribosyl)imidazole + CO2  (cytosol)
   Genes: (Bifidobacterium_longum_subsp_longum_NCIMB8809__.RAST.CDS.488 and Bifidobacterium_longum_subsp_longum_NCIMB8809__.RAST.CDS.487) or Bifidobacterium_longum_subsp_longum_NCIMB8809__.RAST.CDS.488 or Bifidobacterium_longum_subsp_longum_NCIMB8809__.RAST.CDS.487
   MetaNetX MNXR81638

2. adenosine hydrolase, EC 3.2.2.8
   Adenosine + H2O → Adenine + D-ribose  (cytosol)
   Genes: Bifidobacterium_longum_subsp_longum_NCIMB8809__.RAST.CDS.1467 or Bifidobacterium_longum_subsp_longum_NCIMB8809__.RAST.CDS.1309 or Bifidobacterium_longum_subsp_longum_NCIMB8809__.RAST.CDS.288
   MetaNetX MNXR68287

3. 5-Nucleotidase (IMP), EC 3.1.3.5, 3.1.3.99
   H2O + IMP → Inosine + phosphate  (cytosol)
   Genes: Bifidobacterium_longum_subsp_longum_NCIMB8809__.RAST.CDS.1403 or Bifidobacterium_longum_subsp_longum_NCIMB8809__.RAST.CDS.1392
   Rhea 27721; KEGG R01126; MetaNetX MNXR102030

4. xanthine phosphoribosyltransferase, EC 2.4.2.22, 2.4.2.8
   5-Phospho-alpha-D-ribose 1-diphosphate + Xanthine → Diphosphate + Xanthosine 5-phosphate  (cytosol)
   Genes: Bifidobacterium_longum_subsp_longum_NCIMB8809__.RAST.CDS.1570 or Bifidobacterium_longum_subsp_longum_NCIMB8809__.RAST.CDS.760
   KEGG R02142; MetaNetX MNXR105243

Subsystem: Purine catabolism